Organism: Mus musculus
EC: 1.8.4.12; 1.8.4.14

Reactions catalysed
L-Methionine + oxidized thioredoxin  => Methionine sulfoxide + reduced thioredoxin

Function
Catalyzes the reduction of free and protein-bound methionine sulfoxide to methionine.

Enzyme or complex: Methionine-R-sulfoxide reductase B2, mitochondrial (Methionine-R-sulfoxide reductase B3, mitochondrial, Msrb3, UniProt Q8BU85)